Pyrimidine degradation in Levilactobacillus brevis LMT1-73

Genome GCF_003813165.1 (Bacilli); 4 of 7 orthologous groups present.

- PncA, Ureidoacrylate amidohydrolase (COG1335; EC 3.5.1.110): EGU21_RS03615 (WP_035463984.1, 184 aa), EGU21_RS07645 (WP_021742589.1, 171 aa)
  (1) (Z)-3-ureidoacrylate + H2O + H(+) = (Z)-3-aminoacrylate + NH4(+) + CO2. (2) (Z)-2-methylureidoacrylate + H2O + H(+) = (Z)-2-methylaminoacrylate + NH4(+) + CO2
- NfnB, Malonic semialdehyde reductase (COG0778; EC 1.1.1.298): EGU21_RS02895 (WP_039106917.1, 248 aa), EGU21_RS07710 (WP_024525303.1, 216 aa)
  3-hydroxypropanoate + NADP(+) = 3-oxopropanoate + NADPH + H(+)
- YdfG, 3-hydroxy acid dehydrogenase (COG4221; 1.1.1.298;EC 1.1.1.381): EGU21_RS00560 (WP_021741923.1, 242 aa), EGU21_RS08220 (WP_039104611.1, 245 aa), EGU21_RS08235 (WP_021742542.1, 247 aa)
  3-hydroxypropanoate + NADP(+) = 3-oxopropanoate + NADPH + H(+); L-allo-threonine + NADP(+) = aminoacetone + CO2 + NADPH
- UraA, Xanthine/uracil permease (COG2233): EGU21_RS07025 (WP_039104834.1, 449 aa), EGU21_RS11210 (WP_039107688.1, 425 aa), EGU21_RS11820 (WP_024526466.1, 457 aa)
Not found in this genome: SsuD (COG2141), RidA (COG0251), RutF (COG1853)
